Hydrolases: acting on carbon-carbon bonds (EC 3.7) in the metabolic network rhea_HUMAN of Homo sapiens (Human)

- kynureninase: L-alanine + 3-hydroxyanthranilate + H(+) <=> 3-hydroxy-L-kynurenine + H2O [generic compartment 1]. Genes: KYNU. EC 3.7.1.3
- kynureninase: L-alanine + anthranilate + H(+) <=> L-kynurenine + H2O [generic compartment 1]. Genes: KYNU. EC 3.7.1.3
- acylpyruvate hydrolase: H(+) + pyruvate + fumarate <=> 3-fumarylpyruvate + H2O [generic compartment 1]. Genes: FAHD1. EC 3.7.1.5
- acylpyruvate hydrolase: pyruvate + a carboxylate <=> a 3-acylpyruvate + H2O [generic compartment 1]. Genes: FAHD1. EC 3.7.1.5
- acylpyruvate hydrolase: acetylpyruvate + H2O <=> H(+) + pyruvate + acetate [generic compartment 1]. Genes: FAHD1. EC 3.7.1.5
- fumarylacetoacetase: 4-fumarylacetoacetate + H2O <=> H(+) + acetoacetate + fumarate [generic compartment 1]. Genes: FAH. EC 3.7.1.2
